Nitrate reduction (assimilation) in Parahaliea maris

Class: Nitrogen metabolism. Proteins placed by automatic annotation (unreviewed entries).

Other members. Genes: nirB (FV139_05905, A0A5C9A5V4)
